Proteasomal Pup-dependent pathway in Enemella dayhoffiae

Class: Protein degradation. Proteins placed by automatic annotation (unreviewed entries).

Other members. Genes: pafA (CGZ93_09360, A0A255H4D1), prcB (CGZ93_03890, A0A255H915), pup (CGZ93_03895, A0A255H9F7), prcA (CGZ93_03885, A0A255H9K6)
